Organism: Winogradskyella arenosi. Proteins placed by automatic annotation (unreviewed entries).

Sub-pathway: S-adenosyl-L-methionine from L-methionine
Step 1 of 1: methionine adenosyltransferase (EC 2.5.1.6). Genes: metK (DFQ08_101868, A0A368ZMI6)
  L-methionine + ATP + H2O = S-adenosyl-L-methionine + phosphate + diphosphate [RHEA:21080]

Pathway: S-adenosyl-L-methionine biosynthesis (amino-acid biosynthesis) in Winogradskyella arenosi.
